EMBL GEMs Mycobacterium obuense DSM 44075: Cell Envelope Biosynthesis
Organism: Mycobacterium obuense DSM 44075
100 reactions and 53 genes.
The model file names no subsystems; reactions are grouped by the subsystem or pathway that their identifiers have in BiGG, VMH, KEGG or MetaCyc, so a group may be only a fragment of its pathway.

- Acetoacetyl-ACP + H+ + NADPH <-> (3R)-3-Hydroxyacyl-[acyl-carrier protein] + NADP+ in the cytosol. 3-oxoacyl-[acyl-carrier-protein] reductase (n-C4:0) (EC 1.1.1.100), encoded by WP_046364707.1 or WP_046365456.1 or WP_046366815.1 or WP_048421941.1 or WP_048422531.1 or WP_048423892.1 or WP_048424672.1 or WP_048424809.1 or WP_048424972.1.
- (3R)-3-Hydroxyacyl-[acyl-carrier protein] -> But-2-enoyl-[acyl-carrier protein] + H2O in the cytosol. 3-hydroxyacyl-[acyl-carrier-protein] dehydratase (n-C4:0) (EC 4.2.1.58), no gene assigned.
- But-2-enoyl-[acyl-carrier protein] + H+ + NADH -> Butyryl-ACP (n-C4:0ACP) + NAD+ in the cytosol. Enoyl-[acyl-carrier-protein] reductase (NADH) (n-C4:0) (EC 2.3.1.-), encoded by WP_046364339.1.
- Butyryl-ACP (n-C4:0ACP) + H+ + Malonyl-[acyl-carrier protein] -> 3-Oxohexanoyl-[acyl-carrier protein] + Acyl carrier protein + CO2 in the cytosol. 3-oxoacyl-[acyl-carrier-protein] synthase (n-C6:0) (EC 2.3.1.86), encoded by WP_048422297.1.
- 3-Oxohexanoyl-[acyl-carrier protein] + H+ + NADPH <-> (R)-3-Hydroxyhexanoyl-[acyl-carrier protein] + NADP+ in the cytosol. 3-oxoacyl-[acyl-carrier-protein] reductase (n-C6:0) (EC 2.3.1.86), encoded by WP_046364707.1 or WP_046365456.1 or WP_046366815.1 or WP_048421941.1 or WP_048422531.1 or WP_048423892.1 or WP_048424672.1 or WP_048424809.1 or WP_048424972.1.
- (R)-3-Hydroxyhexanoyl-[acyl-carrier protein] -> H2O + Trans-Hex-2-enoyl-[acyl-carrier protein] in the cytosol. 3-hydroxyacyl-[acyl-carrier-protein] dehydratase (n-C6:0) (EC 4.2.1.59), no gene assigned.
- H+ + NADH + Trans-Hex-2-enoyl-[acyl-carrier protein] -> Hexanoyl-ACP (n-C6:0ACP) + NAD+ in the cytosol. Enoyl-[acyl-carrier-protein] reductase (NADH) (n-C6:0) (EC 2.3.1.-), encoded by WP_046364339.1.
- H+ + Hexanoyl-ACP (n-C6:0ACP) + Malonyl-[acyl-carrier protein] -> 3-Oxooctanoyl-[acyl-carrier protein] + Acyl carrier protein + CO2 in the cytosol. 3-oxoacyl-[acyl-carrier-protein] synthase (n-C8:0) (EC 2.3.1.86), encoded by WP_048422297.1.
- 3-Oxooctanoyl-[acyl-carrier protein] + H+ + NADPH <-> (R)-3-Hydroxyoctanoyl-[acyl-carrier protein] + NADP+ in the cytosol. 3-oxoacyl-[acyl-carrier-protein] reductase (n-C8:0) (EC 2.3.1.86), encoded by WP_046364707.1 or WP_046365456.1 or WP_046366815.1 or WP_048421941.1 or WP_048422531.1 or WP_048423892.1 or WP_048424672.1 or WP_048424809.1 or WP_048424972.1.
- (R)-3-Hydroxyoctanoyl-[acyl-carrier protein] -> H2O + Trans-Oct-2-enoyl-[acyl-carrier protein] in the cytosol. 3-hydroxyacyl-[acyl-carrier-protein] dehydratase (n-C8:0) (EC 4.2.1.59), no gene assigned.
- H+ + NADH + Trans-Oct-2-enoyl-[acyl-carrier protein] -> NAD+ + Octanoyl-ACP (n-C8:0ACP) in the cytosol. Enoyl-[acyl-carrier-protein] reductase (NADH) (n-C8:0) (EC 2.3.1.-), encoded by WP_046364339.1.
- H+ + Malonyl-[acyl-carrier protein] + Octanoyl-ACP (n-C8:0ACP) -> 3-Oxodecanoyl-[acyl-carrier protein] + Acyl carrier protein + CO2 in the cytosol. 3-oxoacyl-[acyl-carrier-protein] synthase (n-C10:0) (EC 2.3.1.86), encoded by WP_048422297.1.
- 3-Oxodecanoyl-[acyl-carrier protein] + H+ + NADPH <-> (R)-3-Hydroxydecanoyl-[acyl-carrier protein] + NADP+ in the cytosol. 3-oxoacyl-[acyl-carrier-protein] reductase (n-C10:0) (EC 2.3.1.86), encoded by WP_046364707.1 or WP_046365456.1 or WP_046366815.1 or WP_048421941.1 or WP_048422531.1 or WP_048423892.1 or WP_048424672.1 or WP_048424809.1 or WP_048424972.1.
- (R)-3-Hydroxydecanoyl-[acyl-carrier protein] -> H2O + Trans-Dec-2-enoyl-[acyl-carrier protein] in the cytosol. 3-hydroxyacyl-[acyl-carrier-protein] dehydratase (n-C10:0) (EC 4.2.1.59), no gene assigned.
- H+ + NADH + Trans-Dec-2-enoyl-[acyl-carrier protein] -> Decanoyl-ACP (n-C10:0ACP) + NAD+ in the cytosol. Enoyl-[acyl-carrier-protein] reductase (NADH) (n-C10:0) (EC 2.3.1.-), encoded by WP_046364339.1.
- Decanoyl-ACP (n-C10:0ACP) + H+ + Malonyl-[acyl-carrier protein] -> 3-Oxododecanoyl-[acyl-carrier protein] + Acyl carrier protein + CO2 in the cytosol. 3-oxoacyl-[acyl-carrier-protein] synthase (n-C12:0) (EC 2.3.1.86), encoded by WP_048422297.1.
- 3-Oxododecanoyl-[acyl-carrier protein] + H+ + NADPH <-> (R)-3-Hydroxydodecanoyl-[acyl-carrier protein] + NADP+ in the cytosol. 3-oxoacyl-[acyl-carrier-protein] reductase (n-C12:0) (EC 2.3.1.86), encoded by WP_046364707.1 or WP_046365456.1 or WP_046366815.1 or WP_048421941.1 or WP_048422531.1 or WP_048423892.1 or WP_048424672.1 or WP_048424809.1 or WP_048424972.1.
- (R)-3-Hydroxydodecanoyl-[acyl-carrier protein] -> H2O + Trans-Dodec-2-enoyl-[acyl-carrier protein] in the cytosol. 3-hydroxyacyl-[acyl-carrier-protein] dehydratase (n-C12:0) (EC 4.2.1.59), no gene assigned.
- H+ + NADH + Trans-Dodec-2-enoyl-[acyl-carrier protein] -> Dodecanoyl-ACP (n-C12:0ACP) + NAD+ in the cytosol. Enoyl-[acyl-carrier-protein] reductase (NADH) (n-C12:0) (EC 2.3.1.-), encoded by WP_046364339.1.
- Dodecanoyl-ACP (n-C12:0ACP) + H+ + Malonyl-[acyl-carrier protein] -> 3-Oxotetradecanoyl-[acyl-carrier protein] + Acyl carrier protein + CO2 in the cytosol. 3-oxoacyl-[acyl-carrier-protein] synthase (n-C14:0) (EC 2.3.1.86), encoded by WP_048422297.1.
- 3-Oxotetradecanoyl-[acyl-carrier protein] + H+ + NADPH <-> (R)-3-Hydroxytetradecanoyl-[acyl-carrier protein] + NADP+ in the cytosol. 3-oxoacyl-[acyl-carrier-protein] reductase (n-C14:0) (EC 2.3.1.86), encoded by WP_046364707.1 or WP_046365456.1 or WP_046366815.1 or WP_048421941.1 or WP_048422531.1 or WP_048423892.1 or WP_048424672.1 or WP_048424809.1 or WP_048424972.1.
- (R)-3-Hydroxytetradecanoyl-[acyl-carrier protein] -> H2O + Trans-Tetradec-2-enoyl-[acyl-carrier protein] in the cytosol. 3-hydroxyacyl-[acyl-carrier-protein] dehydratase (n-C14:0) (EC 4.2.1.59), no gene assigned.
- H+ + NADH + Trans-Tetradec-2-enoyl-[acyl-carrier protein] -> Myristoyl-ACP (n-C14:0ACP) + NAD+ in the cytosol. Enoyl-[acyl-carrier-protein] reductase (NADH) (n-C14:0) (EC 2.3.1.-), encoded by WP_046364339.1.
- H+ + Malonyl-[acyl-carrier protein] + Myristoyl-ACP (n-C14:0ACP) -> 3-Oxohexadecanoyl-[acyl-carrier protein] + Acyl carrier protein + CO2 in the cytosol. 3-oxoacyl-[acyl-carrier-protein] synthase (n-C16:0) (EC 2.3.1.86), encoded by WP_048422297.1.
- 3-Oxohexadecanoyl-[acyl-carrier protein] + H+ + NADPH <-> R-3-hydroxypalmitoyl-[acyl-carrier protein] + NADP+ in the cytosol. 3-oxoacyl-[acyl-carrier-protein] reductase (n-C16:0) (EC 2.3.1.86), encoded by WP_046364707.1 or WP_046365456.1 or WP_046366815.1 or WP_048421941.1 or WP_048422531.1 or WP_048423892.1 or WP_048424672.1 or WP_048424809.1 or WP_048424972.1.
- R-3-hydroxypalmitoyl-[acyl-carrier protein] -> H2O + Trans-Hexadec-2-enoyl-[acyl-carrier protein] in the cytosol. 3-hydroxyacyl-[acyl-carrier-protein] dehydratase (n-C16:0) (EC 4.2.1.59), no gene assigned.
- H+ + NADH + Trans-Hexadec-2-enoyl-[acyl-carrier protein] -> NAD+ + Palmitoyl-ACP (n-C16:0ACP) in the cytosol. Enoyl-[acyl-carrier-protein] reductase (NADH) (n-C16:0) (EC 1.3.1.9), encoded by WP_046364339.1.
- H+ + Malonyl-[acyl-carrier protein] + Palmitoyl-ACP (n-C16:0ACP) -> 3-Oxooctadecanoyl-[acyl-carrier protein] + Acyl carrier protein + CO2 in the cytosol. 3-oxoacyl-[acyl-carrier-protein] synthase (n-C18:0) (EC 2.3.1.41), encoded by WP_048422297.1.
- 3-Oxooctadecanoyl-[acyl-carrier protein] + H+ + NADPH <-> (R)-3-Hydroxyoctadecanoyl-[acyl-carrier protein] + NADP+ in the cytosol. 3-oxoacyl-[acyl-carrier-protein] reductase (n-C18:0) (EC 1.1.1.100), encoded by WP_046364707.1 or WP_046365456.1 or WP_046366815.1 or WP_048421941.1 or WP_048422531.1 or WP_048423892.1 or WP_048424672.1 or WP_048424809.1 or WP_048424972.1.
- (R)-3-Hydroxyoctadecanoyl-[acyl-carrier protein] -> H2O + Trans-octadec-2-enoyl-[acyl-carrier protein] in the cytosol. 3-hydroxyacyl-[acyl-carrier-protein] dehydratase (n-C18:0) (EC 4.2.1.61), no gene assigned.
- H+ + NADH + Trans-octadec-2-enoyl-[acyl-carrier protein] -> NAD+ + Octadecanoyl-ACP (n-C18:0ACP) in the cytosol. Enoyl-[acyl-carrier-protein] reductase (NADH) (n-C18:0) (EC 1.3.1.9), encoded by WP_046364339.1.
- Acyl carrier protein + ATP + Decanoate (n-C10:0) -> AMP + Decanoyl-ACP (n-C10:0ACP) + Diphosphate in the cytosol. Acyl-[acyl-carrier-protein] synthetase  (n-C10:0) (EC 6.2.1.20), no gene assigned.
- Trans-Dec-2-enoyl-[acyl-carrier protein] <-> Cis-dec-3-enoyl-[acyl-carrier protein] (n-C10:1) in the cytosol. Trans-2-decenoyl-ACP isomerase, no gene assigned.
- Cis-dec-3-enoyl-[acyl-carrier protein] (n-C10:1) + H+ + Malonyl-[acyl-carrier protein] -> 3-oxo-cis-dodec-5-enoyl-[acyl-carrier protein] + Acyl carrier protein + CO2 in the cytosol. 3-oxoacyl-[acyl-carrier-protein] synthase (n-C12:1) (EC 2.3.1.41), encoded by WP_048422297.1.
- 3-oxo-cis-dodec-5-enoyl-[acyl-carrier protein] + H+ + NADPH -> (R)-3-hydroxy-cis-dodec-5-enoyl-[acyl-carrier protein] + NADP+ in the cytosol. 3-oxoacyl-[acyl-carrier-protein] reductase (n-C12:1) (EC 1.1.1.100), encoded by WP_046364707.1 or WP_046365456.1 or WP_046366815.1 or WP_048421941.1 or WP_048422531.1 or WP_048423892.1 or WP_048424672.1 or WP_048424809.1 or WP_048424972.1.
- (R)-3-hydroxy-cis-dodec-5-enoyl-[acyl-carrier protein] -> H2O + Trans-3-cis-5-dodecenoyl-[acyl-carrier protein] in the cytosol. 3-hydroxyacyl-[acyl-carrier-protein] dehydratase (n-C12:1) (EC 4.2.1.61), no gene assigned.
- H+ + NADH + Trans-3-cis-5-dodecenoyl-[acyl-carrier protein] -> Cis-dodec-5-enoyl-[acyl-carrier protein] (n-C12:1) + NAD+ in the cytosol. Enoyl-[acyl-carrier-protein] reductase (NADH) (n-C12:1) (EC 1.3.1.9), encoded by WP_046364339.1.
- Cis-dodec-5-enoyl-[acyl-carrier protein] (n-C12:1) + H+ + Malonyl-[acyl-carrier protein] -> 3-oxo-cis-myristol-7-eoyl-[acyl-carrier protein] + Acyl carrier protein + CO2 in the cytosol. 3-oxoacyl-[acyl-carrier-protein] synthase (n-C14:1) (EC 2.3.1.41), encoded by WP_048422297.1.
- 3-oxo-cis-myristol-7-eoyl-[acyl-carrier protein] + H+ + NADPH -> (R)-3-hydroxy-cis-myristol-7-eoyl-[acyl-carrier protein] + NADP+ in the cytosol. 3-oxoacyl-[acyl-carrier-protein] reductase (n-C14:1) (EC 1.1.1.100), encoded by WP_046364707.1 or WP_046365456.1 or WP_046366815.1 or WP_048421941.1 or WP_048422531.1 or WP_048423892.1 or WP_048424672.1 or WP_048424809.1 or WP_048424972.1.
- (R)-3-hydroxy-cis-myristol-7-eoyl-[acyl-carrier protein] -> H2O + Trans-3-cis-7-myristoleoyl-[acyl-carrier protein] in the cytosol. 3-hydroxyacyl-[acyl-carrier-protein] dehydratase (n-C14:1) (EC 4.2.1.61), no gene assigned.
- H+ + NADH + Trans-3-cis-7-myristoleoyl-[acyl-carrier protein] -> NAD+ + Cis-tetradec-7-enoyl-[acyl-carrier protein] (n-C14:1) in the cytosol. Enoyl-[acyl-carrier-protein] reductase (NADH) (n-C14:1) (EC 1.3.1.9), encoded by WP_046364339.1.
- H+ + Malonyl-[acyl-carrier protein] + Cis-tetradec-7-enoyl-[acyl-carrier protein] (n-C14:1) -> 3-oxo-cis-palm-9-eoyl-[acyl-carrier protein] + Acyl carrier protein + CO2 in the cytosol. 3-oxoacyl-[acyl-carrier-protein] synthase (n-C16:1) (EC 2.3.1.41), encoded by WP_048422297.1.
- 3-oxo-cis-palm-9-eoyl-[acyl-carrier protein] + H+ + NADPH -> (R)-3-hydroxy-cis-palm-9-eoyl-[acyl-carrier protein] + NADP+ in the cytosol. 3-oxoacyl-[acyl-carrier-protein] reductase (n-C16:1) (EC 1.1.1.100), encoded by WP_046364707.1 or WP_046365456.1 or WP_046366815.1 or WP_048421941.1 or WP_048422531.1 or WP_048423892.1 or WP_048424672.1 or WP_048424809.1 or WP_048424972.1.
- (R)-3-hydroxy-cis-palm-9-eoyl-[acyl-carrier protein] -> H2O + Trans-3-cis-9-palmitoleoyl-[acyl-carrier protein] in the cytosol. 3-hydroxyacyl-[acyl-carrier-protein] dehydratase (n-C16:1) (EC 4.2.1.61), no gene assigned.
- H+ + NADH + Trans-3-cis-9-palmitoleoyl-[acyl-carrier protein] -> Cis-hexadec-9-enoyl-[acyl-carrier protein] (n-C16:1) + NAD+ in the cytosol. Enoyl-[acyl-carrier-protein] reductase (NADH) (n-C16:1) (EC 1.3.1.9), encoded by WP_046364339.1.
- H+ + Cis-hexadec-9-enoyl-[acyl-carrier protein] (n-C16:1) + Malonyl-[acyl-carrier protein] -> 3-oxo-cis-vacc-11-enoyl-[acyl-carrier protein] + Acyl carrier protein + CO2 in the cytosol. 3-oxoacyl-[acyl-carrier-protein] synthase (n-C18:1) (EC 2.3.1.179), encoded by WP_048422297.1.
- 3-oxo-cis-vacc-11-enoyl-[acyl-carrier protein] + H+ + NADPH -> (R)-3-hydroxy-cis-vacc-11-enoyl-[acyl-carrier protein] + NADP+ in the cytosol. 3-oxoacyl-[acyl-carrier-protein] reductase (n-C18:1) (EC 1.1.1.100), encoded by WP_046364707.1 or WP_046365456.1 or WP_046366815.1 or WP_048421941.1 or WP_048422531.1 or WP_048423892.1 or WP_048424672.1 or WP_048424809.1 or WP_048424972.1.
- (R)-3-hydroxy-cis-vacc-11-enoyl-[acyl-carrier protein] -> H2O + Trans-3-cis-11-vacceoyl-[acyl-carrier protein] in the cytosol. 3-hydroxyacyl-[acyl-carrier-protein] dehydratase (n-C18:1) (EC 4.2.1.61), no gene assigned.
- H+ + NADH + Trans-3-cis-11-vacceoyl-[acyl-carrier protein] -> NAD+ + Cis-octadec-11-enoyl-[acyl-carrier protein] (n-C18:1) in the cytosol. Enoyl-[acyl-carrier-protein] reductase (NADH) (n-C18:1) (EC 1.3.1.9), encoded by WP_046364339.1.
- 2 D-Alanine + ATP <-> ADP + D-Alanyl-D-alanine + H+ + Phosphate in the cytosol. D-alanine-D-alanine ligase (reversible) (EC 6.3.2.4), encoded by WP_046362344.1 or WP_048424933.1.
- D-Alanyl-D-alanine + ATP + UDP-N-acetylmuramoyl-L-alanyl-D-gamma-glutamyl-meso-2,6-diaminopimelate -> ADP + H+ + Phosphate + UDP-N-acetylmuramoyl-L-alanyl-D-glutamyl-meso-2,6-diaminopimeloyl-D-alanyl-D-alanine in the cytosol. UDP-N-acetylmuramoyl-L-alanyl-D-glutamyl-meso-2,6-diaminopimeloyl-D-alanyl-D-alanine synthetase (EC 6.3.2.10), encoded by WP_048422636.1.
- Undecaprenyl phosphate + UDP-N-acetylmuramoyl-L-alanyl-D-glutamyl-meso-2,6-diaminopimeloyl-D-alanyl-D-alanine -> Undecaprenyl-diphospho-N-acetylmuramoyl-L-alanyl-D-glutamyl-meso-2,6-diaminopimeloyl-D-alanyl-D-alanine + UMP in the cytosol. Phospho-N-acetylmuramoyl-pentapeptide-transferase (meso-2,6-diaminopimelate) (EC 2.7.8.13), encoded by WP_046366717.1.
- UDP-N-acetyl-D-glucosamine + Undecaprenyl-diphospho-N-acetylmuramoyl-L-alanyl-D-glutamyl-meso-2,6-diaminopimeloyl-D-alanyl-D-alanine -> H+ + Undecaprenyl-diphospho-N-acetylmuramoyl-(N-acetylglucosamine)-L-ala-D-glu-meso-2,6-diaminopimeloyl-D-ala-D-ala + UDP in the cytosol. UDP-N-acetylglucosamine-N-acetylmuramyl-(pentapeptide)pyrophosphoryl-undecaprenol N-acetylglucosamine transferase (EC 2.4.1.227), encoded by WP_046366733.1.
- Undecaprenyl-diphospho-N-acetylmuramoyl-(N-acetylglucosamine)-L-ala-D-glu-meso-2,6-diaminopimeloyl-D-ala-D-ala [cytosol] <-> Undecaprenyl-diphospho-N-acetylmuramoyl-(N-acetylglucosamine)-L-ala-D-glu-meso-2,6-diaminopimeloyl-D-ala-D-ala [extracellular space]. PBP substrate translocator, encoded by WP_082164294.1.
- Ethanolamine -> Acetaldehyde + Ammonium in the cytosol. Ethanolamine ammonia-lyase (EC 4.3.1.7), encoded by WP_046363975.1 and WP_048424676.1.
- ATP [cytosol] + CoA [cytosol] + Decanoate (n-C10:0) [periplasm] + H+ [periplasm] -> AMP [cytosol] + Decanoyl-CoA (n-C10:0CoA) [cytosol] + H+ [cytosol] + Diphosphate [cytosol]. Fatty-acid-CoA ligase (decanoate transport via vectoral Co-A coupling), encoded by WP_046366179.1 or WP_048421639.1 or WP_048421955.1 or WP_048423338.1 or WP_048423902.1 or WP_048423948.1.
- Decanoyl-CoA (n-C10:0CoA) + H2O -> CoA + Decanoate (n-C10:0) + H+ in the cytosol. Fatty-acid-CoA thioesterase (decanoate) (EC 3.1.2.2), encoded by WP_048425336.1.
- ATP [cytosol] + CoA [cytosol] + Dodecanoate (n-C12:0) [periplasm] + H+ [periplasm] -> AMP [cytosol] + Dodecanoyl-CoA (n-C12:0CoA) [cytosol] + H+ [cytosol] + Diphosphate [cytosol]. Fatty-acid-CoA ligase (dodecanoate transport via vectoral Co-A coupling), encoded by WP_046366179.1 or WP_048421639.1 or WP_048421955.1 or WP_048423338.1 or WP_048423902.1 or WP_048423948.1.
- Dodecanoyl-CoA (n-C12:0CoA) + H2O -> CoA + Dodecanoate (n-C12:0) + H+ in the cytosol. Fatty-acid-CoA thioesterase (dodecanoate) (EC 3.1.2.2), encoded by WP_048425336.1.
- ATP [cytosol] + CoA [cytosol] + H+ [periplasm] + Tetradecanoate (n-C14:0) [periplasm] -> AMP [cytosol] + H+ [cytosol] + Diphosphate [cytosol] + Tetradecanoyl-CoA (n-C14:0CoA) [cytosol]. Fatty-acid-CoA ligase (tetradecanoate transport via vectoral Co-A coupling), encoded by WP_046366179.1 or WP_048421639.1 or WP_048421955.1 or WP_048423338.1 or WP_048423902.1 or WP_048423948.1.
- H2O + Tetradecanoyl-CoA (n-C14:0CoA) -> CoA + H+ + Tetradecanoate (n-C14:0) in the cytosol. Fatty-acid-CoA thioesterase (tetradecanoate) (EC 3.1.2.2), encoded by WP_048424269.1 or WP_048425336.1.
- ATP [cytosol] + CoA [cytosol] + H+ [periplasm] + Tetradecenoate (n-C14:1) [periplasm] -> AMP [cytosol] + H+ [cytosol] + Diphosphate [cytosol] + Tetradecenoyl-CoA (n-C14:1CoA) [cytosol]. Fatty-acid-CoA ligase (tetradecenoate transport via vectoral Co-A coupling), encoded by WP_046366179.1 or WP_048421639.1 or WP_048421955.1 or WP_048423338.1 or WP_048423902.1 or WP_048423948.1.
- H2O + Tetradecenoyl-CoA (n-C14:1CoA) -> CoA + H+ + Tetradecenoate (n-C14:1) in the cytosol. Fatty-acid-CoA thioesterase (tetradecenoate), encoded by WP_048425336.1.
- ATP [cytosol] + CoA [cytosol] + H+ [periplasm] + Hexadecanoate (n-C16:0) [periplasm] -> AMP [cytosol] + H+ [cytosol] + Palmitoyl-CoA (n-C16:0CoA) [cytosol] + Diphosphate [cytosol]. Fatty-acid-CoA ligase (hexadecanoate transport via vectoral Co-A coupling), encoded by WP_046366179.1 or WP_048421639.1 or WP_048421955.1 or WP_048423338.1 or WP_048423902.1 or WP_048423948.1.
- H2O + Palmitoyl-CoA (n-C16:0CoA) -> CoA + H+ + Hexadecanoate (n-C16:0) in the cytosol. Fatty-acid-CoA thioesterase (hexadecanoate) (EC 3.1.2.22), encoded by WP_048424269.1 or WP_048425336.1.
- ATP [cytosol] + CoA [cytosol] + H+ [periplasm] + Hexadecenoate (n-C16:1) [periplasm] -> AMP [cytosol] + H+ [cytosol] + Hexadecenoyl-CoA (n-C16:1CoA) [cytosol] + Diphosphate [cytosol]. Fatty-acid-CoA ligase (hexadecenoate transport via vectoral Co-A coupling), encoded by WP_046366179.1 or WP_048421639.1 or WP_048421955.1 or WP_048423338.1 or WP_048423902.1 or WP_048423948.1.
- H2O + Hexadecenoyl-CoA (n-C16:1CoA) -> CoA + H+ + Hexadecenoate (n-C16:1) in the cytosol. Fatty-acid-CoA thioesterase (hexadecenoate), encoded by WP_048425336.1.
- ATP [cytosol] + CoA [cytosol] + H+ [periplasm] + Octadecanoate (n-C18:0) [periplasm] -> AMP [cytosol] + H+ [cytosol] + Diphosphate [cytosol] + Stearoyl-CoA (n-C18:0CoA) [cytosol]. Fatty-acid-CoA ligase (octadecanoate transport via vectoral Co-A coupling), encoded by WP_046366179.1 or WP_048421639.1 or WP_048421955.1 or WP_048423338.1 or WP_048423902.1 or WP_048423948.1.
- H2O + Stearoyl-CoA (n-C18:0CoA) -> CoA + H+ + Octadecanoate (n-C18:0) in the cytosol. Fatty-acid-CoA thioesterase (octadecanoate) (EC 3.1.2.2), encoded by WP_048424269.1 or WP_048425336.1.
- ATP [cytosol] + CoA [cytosol] + H+ [periplasm] + Octadecenoate (n-C18:1) [periplasm] -> AMP [cytosol] + H+ [cytosol] + Octadecenoyl-CoA (n-C18:1CoA) [cytosol] + Diphosphate [cytosol]. Fatty-acid-CoA ligase (octadecenoate transport via vectoral Co-A coupling), encoded by WP_046366179.1 or WP_048421639.1 or WP_048421955.1 or WP_048423338.1 or WP_048423902.1 or WP_048423948.1.
- H2O + Octadecenoyl-CoA (n-C18:1CoA) -> CoA + H+ + Octadecenoate (n-C18:1) in the cytosol. Fatty-acid-CoA thioesterase (octadecenoate), encoded by WP_048425336.1.
- ATP [cytosol] + CoA [cytosol] + H+ [periplasm] + Hexanoate (n-C6:0) [periplasm] -> AMP [cytosol] + H+ [cytosol] + Hexanoyl-CoA (n-C6:0CoA) [cytosol] + Diphosphate [cytosol]. Fatty-acid-CoA ligase (hexanoate transport via vectoral Co-A coupling), encoded by WP_046366179.1 or WP_048421639.1 or WP_048421955.1 or WP_048423338.1 or WP_048423902.1 or WP_048423948.1.
- H2O + Hexanoyl-CoA (n-C6:0CoA) -> CoA + H+ + Hexanoate (n-C6:0) in the cytosol. Fatty-acid-CoA thioesterase (hexanoate), encoded by WP_048425336.1.
- ATP [cytosol] + CoA [cytosol] + H+ [periplasm] + Octanoate (n-C8:0) [periplasm] -> AMP [cytosol] + H+ [cytosol] + Octanoyl-CoA (n-C8:0CoA) [cytosol] + Diphosphate [cytosol]. Fatty-acid-CoA ligase (octanoate transport via vectoral Co-A coupling), encoded by WP_046366179.1 or WP_048421639.1 or WP_048421955.1 or WP_048423338.1 or WP_048423902.1 or WP_048423948.1.
- H2O + Octanoyl-CoA (n-C8:0CoA) -> CoA + H+ + Octanoate (n-C8:0) in the cytosol. Fatty-acid-CoA thioesterase (octanoate), encoded by WP_048425336.1.
- Acetyl-CoA + D-Glucosamine 1-phosphate -> N-Acetyl-D-glucosamine 1-phosphate + CoA + H+ in the cytosol. Glucosamine-1-phosphate N-acetyltransferase (EC 2.3.1.157), encoded by WP_048423744.1.
- N-Acetyl-D-glucosamine 1-phosphate + H+ + UTP -> Diphosphate + UDP-N-acetyl-D-glucosamine in the cytosol. UDP-N-acetylglucosamine diphosphorylase (EC 2.7.7.23), encoded by WP_048423744.1.
- Phosphoenolpyruvate + UDP-N-acetyl-D-glucosamine -> Phosphate + UDP-N-acetyl-3-O-(1-carboxyvinyl)-D-glucosamine in the cytosol. UDP-N-acetylglucosamine 1-carboxyvinyltransferase (EC 2.5.1.7), encoded by WP_046361425.1.
- H+ + NADPH + UDP-N-acetyl-3-O-(1-carboxyvinyl)-D-glucosamine -> NADP+ + UDP-N-acetylmuramate in the cytosol. UDP-N-acetylenolpyruvoylglucosamine reductase (EC 1.3.1.98), encoded by WP_048423383.1.
- L-Alanine + ATP + UDP-N-acetylmuramate -> ADP + H+ + Phosphate + UDP-N-acetylmuramoyl-L-alanine in the cytosol. UDP-N-acetylmuramoyl-L-alanine synthetase (EC 6.3.2.8), encoded by WP_048422639.1.
- ATP + D-Glutamate + UDP-N-acetylmuramoyl-L-alanine -> ADP + H+ + Phosphate + UDP-N-acetylmuramoyl-L-alanyl-D-glutamate in the cytosol. UDP-N-acetylmuramoyl-L-alanyl-D-glutamate synthetase (EC 6.3.2.9), encoded by WP_082164022.1.
- Meso-2,6-Diaminoheptanedioate + ATP + UDP-N-acetylmuramoyl-L-alanyl-D-glutamate -> ADP + H+ + Phosphate + UDP-N-acetylmuramoyl-L-alanyl-D-gamma-glutamyl-meso-2,6-diaminopimelate in the cytosol. UDP-N-acetylmuramoyl-L-alanyl-D-glutamyl-meso-2,6-diaminopimelate synthetase (EC 6.3.2.13), encoded by WP_048422555.1 or WP_048422725.1.
- CTP + D-Glucose 1-phosphate + H+ <-> Diphosphate + CDP-glucose in the cytosol. Alpha-D-glucose cytidylyltransferase (EC 2.7.7.33), encoded by WP_048423374.1.
- CDP-glucose -> H2O + CDP-4-dehydro-6-deoxy-D-glucose in the cytosol. CDP glucose 4 6 dehydratase (EC 4.2.1.45), no gene assigned.
- H+ + NADH + CDP-4-dehydro-6-deoxy-D-glucose -> H2O + NAD+ + CDP-4-dehydro-3-6-dideoxy-D-glucose in the cytosol. CDP 4 dehydro 6 deoxyglucose reductase, no gene assigned.
- H+ + NADH + CDP-4-dehydro-3-6-dideoxy-D-glucose -> NAD+ + CDP-abequose in the cytosol. CDP abequose synthase, no gene assigned.
- DTTP + D-Glucose 1-phosphate + H+ -> DTDPglucose + Diphosphate in the cytosol. Glucose-1-phosphate thymidylyltransferase (EC 2.7.7.24), encoded by WP_046365596.1 or WP_048423374.1.
- DTDPglucose -> DTDP-4-dehydro-6-deoxy-D-glucose + H2O in the cytosol. DTDPglucose 4,6-dehydratase (EC 4.2.1.46), encoded by WP_046363497.1 or WP_048422436.1 or WP_048424697.1 or WP_082163827.1.
- DTDP-4-dehydro-6-deoxy-D-glucose -> DTDP-4-dehydro-6-deoxy-L-mannose in the cytosol. DTDP-4-dehydrorhamnose 3,5-epimerase (EC 5.1.3.13), encoded by WP_046364957.1 or WP_048424698.1.
- DTDP-4-dehydro-6-deoxy-L-mannose + H+ + NADPH -> DTDP-L-rhamnose + NADP+ in the cytosol. DTDP-4-dehydrorhamnose reductase (EC 1.1.1.133), encoded by WP_048422256.1.
- D-Glucose 1-phosphate + H+ + UTP -> Diphosphate + UDPglucose in the cytosol. UTP-glucose-1-phosphate uridylyltransferase (irreversible) (EC 2.7.7.9), encoded by WP_046361877.1.
- H2O + 2 NAD+ + UDPglucose -> 3 H+ + 2 NADH + UDP-D-glucuronate in the cytosol. UDPglucose 6-dehydrogenase (EC 1.1.1.22), encoded by WP_048424459.1.
- D-Fructose 6-phosphate + L-Glutamine -> D-Glucosamine 6-phosphate + L-Glutamate in the cytosol. Glutamine-fructose-6-phosphate transaminase (EC 2.6.1.16), encoded by WP_046362611.1 or WP_046363959.1 or WP_048422560.1.
- D-Glucosamine 1-phosphate <-> D-Glucosamine 6-phosphate in the cytosol. Phosphoglucosamine mutase (EC 5.4.2.10), no gene assigned.
- D-Glutamate <-> L-Glutamate in the cytosol. Glutamate racemase (EC 5.1.1.3), encoded by WP_048423787.1.
- H2O + 1D-myo-Inositol 1-phosphate -> Myo-Inositol + Phosphate in the cytosol. Myo-inositol 1-phosphatase (EC 3.1.3.25), encoded by WP_048422089.1 or WP_048423101.1.
- Acetyl-CoA + Undecaprenyl diphosphate galactose-rhamnose-mannose-abequose -> CoA + Undecaprenyl diphosphate galactose-rhamnose-mannose-abequose-acetyl in the cytosol. O-antigen Acetyl-Transferase, no gene assigned.
- H2O + Undecaprenyl diphosphate -> H+ + Phosphate + Undecaprenyl phosphate in the cytosol. Undecaprenyl-diphosphatase, encoded by WP_048422659.1.
- GDP-D-mannose + H2O -> GMP + 2 H+ + D-Mannose 1-phosphate in the cytosol. GDP-mannose phyrophosphatase (EC 3.6.1.21), no gene assigned.
- GDP + H+ + D-Mannose 1-phosphate -> GDP-D-mannose + Phosphate in the cytosol. Mannose-1-phosphate guanylyltransferase (GDP) (EC 2.7.7.22), encoded by WP_048422254.1.

Genes: WP_046364707.1, WP_046365456.1, WP_046366815.1, WP_048421941.1, WP_048422531.1, WP_048423892.1, WP_048424672.1, WP_048424809.1, WP_048424972.1, WP_048422297.1, WP_046362344.1, WP_048424933.1, WP_046364339.1, WP_046363975.1, WP_048424676.1, WP_048425336.1, WP_048424269.1, WP_046366179.1, WP_048421639.1, WP_048421955.1, WP_048423338.1, WP_048423902.1, WP_048423948.1, WP_048423744.1, WP_048423374.1, WP_046365596.1, WP_046361877.1, WP_046362611.1, WP_046363959.1, WP_048422560.1, WP_048423787.1, WP_048422254.1, WP_048422089.1, WP_048423101.1, WP_046366717.1, WP_046364957.1, WP_048424698.1, WP_048422256.1, WP_046363497.1, WP_048422436.1, WP_048424697.1, WP_082163827.1, WP_048422555.1, WP_048422725.1, WP_082164294.1, WP_046361425.1, WP_046366733.1, WP_082164022.1, WP_048422639.1, WP_048423383.1, WP_048422659.1, WP_048424459.1, WP_048422636.1